# Kaladp0050s0021 targets

Organism: Kalanchoe laxiflora
Source: PlantRegMap
Method: promoter scan with the factor's binding motif, no further support

Genes with the motif in their promoter (1127):
Kaladp0016s0199, Kaladp0067s0219, Kaladp0023s0099, Kaladp0055s0497, Kaladp0024s0312, Kaladp0040s0434, Kaladp0030s0079, Kaladp0191s0003, Kaladp0055s0328, Kaladp0073s0133, Kaladp0032s0265, Kaladp0016s0127, Kaladp0081s0249, Kaladp0001s0242, Kaladp0053s0422, Kaladp0061s0175, Kaladp0033s0169, Kaladp0037s0206, Kaladp0062s0188, Kaladp0050s0117, Kaladp0055s0401, Kaladp0071s0117, Kaladp0101s0294, Kaladp0024s0025, Kaladp0095s0583,
Kaladp0042s0324, Kaladp0001s0119, Kaladp0092s0154, Kaladp0081s0250, Kaladp0024s0959, Kaladp0018s0078, Kaladp0080s0143, Kaladp0024s0534, Kaladp0096s0083, Kaladp0010s0122, Kaladp0095s0310, Kaladp0101s0096, Kaladp0008s0756, Kaladp1295s0027, Kaladp0011s0107, Kaladp0039s0204, Kaladp0048s0302, Kaladp0043s0103, Kaladp0337s0005, Kaladp0071s0222, Kaladp0058s0165, Kaladp0016s0323, Kaladp0002s0065, Kaladp0048s0421, Kaladp0029s0062,
Kaladp0018s0019, Kaladp0102s0020, Kaladp0047s0104, Kaladp0045s0411, Kaladp0777s0001, Kaladp0087s0141, Kaladp0040s0131, Kaladp0040s0339, Kaladp0049s0061, Kaladp0060s0194, Kaladp0552s0001, Kaladp0069s0110, Kaladp0047s0018, Kaladp0098s0199, Kaladp0607s0012, Kaladp0027s0010, Kaladp0023s0089, Kaladp0055s0456, Kaladp0091s0023, Kaladp0048s0798, Kaladp0053s0382, Kaladp0076s0099, Kaladp0086s0048, Kaladp0039s0452, Kaladp0071s0263,
Kaladp0038s0099, Kaladp0048s0586, Kaladp0033s0243, Kaladp0018s0115, Kaladp0009s0065, Kaladp0068s0141, Kaladp0058s0606, Kaladp0040s0218, Kaladp0037s0138, Kaladp0233s0006, Kaladp0039s0084, Kaladp0099s0080, Kaladp0002s0026, Kaladp0096s0050, Kaladp0053s0056, Kaladp0095s0249, Kaladp0055s0248, Kaladp0811s0001, Kaladp0015s0098, Kaladp0079s0078, Kaladp0003s0060, Kaladp0024s0636, Kaladp0055s0461, Kaladp0101s0042, Kaladp0070s0162,
Kaladp0038s0051, Kaladp0011s0419, Kaladp0022s0081, Kaladp0093s0106, Kaladp0039s0482, Kaladp0152s0024, Kaladp0040s0288, Kaladp0045s0025, Kaladp0037s0012, Kaladp0056s0017, Kaladp0040s0147, Kaladp0028s0069, Kaladp0059s0258, Kaladp1319s0022, Kaladp0018s0123, Kaladp0046s0148, Kaladp0007s0053, Kaladp0550s0058, Kaladp0016s0205, Kaladp0050s0034, Kaladp0011s0246, Kaladp0101s0160, Kaladp0040s0294, Kaladp0016s0283, Kaladp0040s0279,
Kaladp0095s0799, Kaladp0036s0307, Kaladp0666s0037, Kaladp0095s0551, Kaladp0607s0046, Kaladp0058s0415, Kaladp0055s0134, Kaladp0057s0121, Kaladp0318s0007, Kaladp0076s0029, Kaladp0053s0210, Kaladp0098s0201, Kaladp0043s0224, Kaladp0630s0041, Kaladp0037s0308, Kaladp0037s0347, Kaladp0279s0003, Kaladp0088s0027, Kaladp0095s0001, Kaladp0095s0426, Kaladp0535s0006, Kaladp0095s0400, Kaladp0058s0211, Kaladp0053s0496, Kaladp0039s0702,
Kaladp0011s1085, Kaladp0098s0048, Kaladp0071s0253, Kaladp0012s0035, Kaladp0070s0164, Kaladp0088s0084, Kaladp0552s0002, Kaladp0515s0040, Kaladp0082s0047, Kaladp0671s0016, Kaladp1106s0002, Kaladp0026s0147, Kaladp0067s0300, Kaladp0075s0003, Kaladp0053s0208, Kaladp0092s0128, Kaladp0016s0252, Kaladp0008s0141, Kaladp0039s0241, Kaladp0053s0183, Kaladp0010s0197, Kaladp0089s0113, Kaladp0071s0089, Kaladp0019s0005, Kaladp1228s0002,
Kaladp0018s0289, Kaladp0010s0007, Kaladp0019s0016, Kaladp0011s0421, Kaladp0008s0665, Kaladp0076s0282, Kaladp0909s0001, Kaladp0045s0074, Kaladp0053s0230, Kaladp0045s0316, Kaladp0046s0112, Kaladp0060s0341, Kaladp0779s0018, Kaladp0008s0466, Kaladp0058s0043, Kaladp0808s0044, Kaladp1024s0001, Kaladp0056s0149, Kaladp0015s0205, Kaladp0040s0378, Kaladp0574s0007, Kaladp0095s0480, Kaladp0027s0058, Kaladp0053s0442, Kaladp0071s0400,
Kaladp0116s0001, Kaladp0050s0160, Kaladp0010s0173, Kaladp0019s0050, Kaladp0067s0262, Kaladp0037s0333, Kaladp1144s0004, Kaladp0001s0214, Kaladp0075s0054, Kaladp0008s0204, Kaladp0071s0119, Kaladp0087s0179, Kaladp0058s0374, Kaladp0019s0004, Kaladp0086s0037, Kaladp0039s0734, Kaladp0032s0276, Kaladp0099s0104, Kaladp0062s0030, Kaladp0515s0169, Kaladp0548s0002, Kaladp0059s0312, Kaladp0023s0049, Kaladp0692s0001, Kaladp0098s0177,
Kaladp0076s0356, Kaladp0071s0224, Kaladp0035s0047, Kaladp0026s0030, Kaladp0038s0054, Kaladp0262s0019, Kaladp0008s0733, Kaladp0001s0166, Kaladp0055s0091, Kaladp0008s0758, Kaladp0039s0696, Kaladp0023s0026, Kaladp0515s0173, Kaladp0098s0106, Kaladp0093s0072, Kaladp0050s0324, Kaladp0081s0409, Kaladp0016s0174, Kaladp0048s0664, Kaladp0840s0021, Kaladp0095s0211, Kaladp0099s0026, Kaladp0066s0062, Kaladp0024s0491, Kaladp0902s0013,
Kaladp0018s0080, Kaladp0068s0324, Kaladp0065s0033, Kaladp0192s0043, Kaladp0042s0365, Kaladp0026s0020, Kaladp0043s0206, Kaladp0011s1360, Kaladp0011s0860, Kaladp0048s0821, Kaladp0080s0024, Kaladp0024s0122, Kaladp0059s0071, Kaladp0053s0106, Kaladp0094s0007, Kaladp0016s0263, Kaladp0024s0705, Kaladp0060s0424, Kaladp0095s0097, Kaladp0047s0015, Kaladp0024s0180, Kaladp0047s0274, Kaladp0064s0094, Kaladp0550s0045, Kaladp0042s0286,
Kaladp0048s0058, Kaladp0001s0165, Kaladp0024s0021, Kaladp0098s0222, Kaladp0019s0091, Kaladp0028s0041, Kaladp0060s0042, Kaladp0042s0162, Kaladp0076s0345, Kaladp0015s0007, Kaladp0081s0259, Kaladp0041s0013, Kaladp0053s0403, Kaladp0490s0010, Kaladp0067s0146, Kaladp0046s0131, Kaladp0008s0467, Kaladp0057s0144, Kaladp0977s0009, Kaladp0046s0142, Kaladp0271s0002, Kaladp0058s0631, Kaladp0093s0009, Kaladp0001s0054, Kaladp0032s0115,
Kaladp0008s0893, Kaladp0630s0039, Kaladp0040s0021, Kaladp0100s0087, Kaladp0550s0010, Kaladp0032s0023, Kaladp1314s0003, Kaladp0048s0665, Kaladp0059s0025, Kaladp0081s0386, Kaladp0071s0246, Kaladp0033s0281, Kaladp0053s0455, Kaladp0053s0174, Kaladp0098s0053, Kaladp0045s0014, Kaladp0055s0125, Kaladp0055s0327, Kaladp0062s0010, Kaladp0060s0402, Kaladp0060s0373, Kaladp0671s0017, Kaladp0921s0014, Kaladp0073s0078, Kaladp0011s1251,
Kaladp0051s0098, Kaladp0092s0039, Kaladp0008s0276, Kaladp0066s0115, Kaladp0055s0360, Kaladp0047s0159, Kaladp0011s0145, Kaladp0022s0087, Kaladp0068s0052, Kaladp0039s0651, Kaladp0060s0101, Kaladp0011s0037, Kaladp0822s0001, Kaladp0011s1305, Kaladp0053s0440, Kaladp0008s0299, Kaladp0773s0006, Kaladp0053s0441, Kaladp0015s0197, Kaladp1109s0009, Kaladp0068s0077, Kaladp0053s0410, Kaladp0472s0033, Kaladp0006s0079, Kaladp0033s0276,
Kaladp0067s0044, Kaladp0065s0018, Kaladp0024s0081, Kaladp1314s0019, Kaladp0029s0085, Kaladp0024s0282, Kaladp0055s0521, Kaladp0089s0088, Kaladp0029s0115, Kaladp0516s0004, Kaladp0085s0111, Kaladp0036s0287, Kaladp0011s0765, Kaladp0092s0009, Kaladp0101s0253, Kaladp0053s0445, Kaladp0824s0008, Kaladp0060s0045, Kaladp0048s0393, Kaladp0024s0331, Kaladp0102s0136, Kaladp0067s0054, Kaladp0002s0053, Kaladp0058s0154, Kaladp0011s0668,
Kaladp0023s0100, Kaladp0071s0421, Kaladp0091s0012, Kaladp0515s0228, Kaladp0095s0562, Kaladp0068s0250, Kaladp0094s0035, Kaladp0007s0043, Kaladp0018s0220, Kaladp0550s0008, Kaladp0011s0980, Kaladp0060s0091, Kaladp0891s0015, Kaladp0047s0123, Kaladp0033s0275, Kaladp0048s0438, Kaladp0071s0088, Kaladp0058s0467, Kaladp0011s0134, Kaladp0081s0321, Kaladp0080s0015, Kaladp0395s0029, Kaladp0034s0025, Kaladp0016s0214, Kaladp0053s0465,
Kaladp0010s0160, Kaladp0048s0764, Kaladp0006s0014, Kaladp0010s0025, Kaladp0069s0035, Kaladp0096s0164, Kaladp0048s0533, Kaladp0076s0020, Kaladp0001s0309, Kaladp0001s0172, Kaladp0068s0044, Kaladp0058s0544, Kaladp0001s0084, Kaladp0053s0192, Kaladp0019s0146, Kaladp0418s0021, Kaladp0018s0280, Kaladp0024s0509, Kaladp0071s0374, Kaladp0081s0320, Kaladp0024s0493, Kaladp0098s0056, Kaladp0059s0358, Kaladp0092s0226, Kaladp0095s0092,
Kaladp0021s0015, Kaladp0496s0018, Kaladp0037s0230, Kaladp0064s0052, Kaladp0040s0489, Kaladp0029s0149, Kaladp0010s0183, Kaladp0033s0277, Kaladp0607s0032, Kaladp0047s0039, Kaladp0024s0890, Kaladp0092s0016, Kaladp0318s0008, Kaladp0030s0066, Kaladp0058s0238, Kaladp0172s0015, Kaladp0058s0310, Kaladp0018s0241, Kaladp0040s0624, Kaladp0037s0146, Kaladp0058s0010, Kaladp0574s0010, Kaladp0012s0109, Kaladp0053s0089, Kaladp0024s0243,
Kaladp0010s0189, Kaladp0016s0278, Kaladp0059s0048, Kaladp0515s0030, Kaladp0008s0723, Kaladp0039s0616, Kaladp0061s0076, Kaladp0011s1302, Kaladp0071s0035, Kaladp0026s0038, Kaladp0060s0206, Kaladp0069s0004, Kaladp0050s0204, Kaladp0102s0090, Kaladp0079s0136, Kaladp0037s0376, Kaladp0006s0010, Kaladp0033s0224, Kaladp0010s0044, Kaladp0024s0767, Kaladp0001s0107, Kaladp0092s0078, Kaladp0058s0515, Kaladp1324s0038, Kaladp0032s0254,
Kaladp0550s0068, Kaladp0030s0121, Kaladp0048s0469, Kaladp0863s0025, Kaladp0022s0232, Kaladp0037s0242, Kaladp0131s0007, Kaladp0020s0199, Kaladp0095s0535, Kaladp0050s0242, Kaladp0039s0476, Kaladp0045s0191, Kaladp0020s0142, Kaladp0515s0235, Kaladp0079s0176, Kaladp0040s0244, Kaladp0024s0302, Kaladp0020s0069, Kaladp0630s0067, Kaladp0053s0543, Kaladp0011s0766, Kaladp0053s0321, Kaladp0059s0046, Kaladp0490s0006, Kaladp0011s1061,
Kaladp0018s0105, Kaladp0030s0005, Kaladp0071s0087, Kaladp0030s0045, Kaladp0977s0012, Kaladp0062s0152, Kaladp0073s0110, Kaladp0022s0086, Kaladp0048s0532, Kaladp0048s0512, Kaladp0043s0162, Kaladp0011s0463, Kaladp0099s0056, Kaladp0058s0120, Kaladp0070s0012, Kaladp1262s0011, Kaladp0055s0118, Kaladp0002s0068, Kaladp0039s0232, Kaladp0094s0098, Kaladp0068s0133, Kaladp0060s0107, Kaladp0058s0499, Kaladp1030s0001, Kaladp0033s0089,
Kaladp0110s0011, Kaladp0058s0164, Kaladp0048s0520, Kaladp0011s0881, Kaladp0101s0098, Kaladp0042s0362, Kaladp0029s0140, Kaladp0034s0179, Kaladp0079s0132, Kaladp0921s0004, Kaladp0024s0459, Kaladp0030s0011, Kaladp1241s0005, Kaladp0081s0038, Kaladp0101s0279, Kaladp0018s0043, Kaladp0053s0560, Kaladp0065s0042, Kaladp0090s0071, Kaladp0040s0390, Kaladp0110s0002, Kaladp0034s0110, Kaladp0003s0010, Kaladp0048s0372, Kaladp1002s0001,
Kaladp0037s0251, Kaladp0101s0265, Kaladp0061s0119, Kaladp0048s0747, Kaladp0059s0141, Kaladp0047s0086, Kaladp0036s0303, Kaladp0034s0088, Kaladp0008s0398, Kaladp0093s0016, Kaladp0041s0008, Kaladp0045s0259, Kaladp0023s0036, Kaladp0060s0060, Kaladp0439s0002, Kaladp0067s0086, Kaladp0093s0055, Kaladp0066s0114, Kaladp0011s0157, Kaladp0011s1271, Kaladp0024s0656, Kaladp1129s0052, Kaladp0003s0113, Kaladp0096s0149, Kaladp0384s0001,
Kaladp0016s0277, Kaladp0059s0186, Kaladp0037s0185, Kaladp0091s0132, Kaladp0011s0125, Kaladp0050s0102, Kaladp0036s0283, Kaladp1310s0012, Kaladp0033s0164, Kaladp1316s0001, Kaladp0016s0200, Kaladp0071s0163, Kaladp0069s0002, Kaladp0082s0009, Kaladp0068s0315, Kaladp0002s0064, Kaladp0024s0022, Kaladp0082s0123, Kaladp0033s0240, Kaladp0041s0056, Kaladp0060s0285, Kaladp0868s0023, Kaladp0011s0455, Kaladp0071s0116, Kaladp0018s0056,
Kaladp0024s0319, Kaladp0010s0147, Kaladp0630s0008, Kaladp0071s0030, Kaladp0058s0627, Kaladp0058s0408, Kaladp0070s0107, Kaladp0095s0334, Kaladp0353s0001, Kaladp0053s0309, Kaladp0011s0018, Kaladp0747s0013, Kaladp0081s0390, Kaladp0863s0021, Kaladp0058s0502, Kaladp0033s0311, Kaladp0024s0144, Kaladp0093s0093, Kaladp0011s1036, Kaladp0082s0191, Kaladp0008s0805, Kaladp0071s0269, Kaladp0093s0100, Kaladp0090s0034, Kaladp0089s0137,
Kaladp0008s0077, Kaladp0003s0030, Kaladp0001s0010, Kaladp0538s0032, Kaladp0011s0022, Kaladp0091s0154, Kaladp0042s0034, Kaladp0045s0449, Kaladp0095s0628, Kaladp0095s0349, Kaladp0071s0389, Kaladp0067s0149, Kaladp0060s0461, Kaladp0008s0763, Kaladp0001s0095, Kaladp0020s0067, Kaladp0040s0724, Kaladp0062s0189, Kaladp0039s0760, Kaladp0049s0055, Kaladp0021s0063, Kaladp0042s0382, Kaladp0022s0018, Kaladp0102s0063, Kaladp0061s0065,
Kaladp0003s0163, Kaladp1129s0009, Kaladp0098s0170, Kaladp0042s0107, Kaladp1198s0002, Kaladp0001s0271, Kaladp0063s0027, Kaladp0002s0069, Kaladp0008s0517, Kaladp0197s0004, Kaladp0055s0057, Kaladp0058s0275, Kaladp0032s0287, Kaladp0427s0010, Kaladp0040s0446, Kaladp1324s0012, Kaladp0016s0102, Kaladp0048s0049, Kaladp0003s0161, Kaladp0008s0892, Kaladp0029s0040, Kaladp0046s0092, Kaladp0008s0269, Kaladp0081s0293, Kaladp0088s0096,
Kaladp0055s0024, Kaladp0049s0070, Kaladp0094s0106, Kaladp0071s0381, Kaladp0067s0217, Kaladp0070s0045, Kaladp0012s0079, Kaladp0082s0015, Kaladp0008s0687, Kaladp0042s0064, Kaladp0951s0004, Kaladp0023s0035, Kaladp0095s0130, Kaladp0011s0420, Kaladp0049s0065, Kaladp0011s0165, Kaladp0008s0315, Kaladp0057s0103, Kaladp0088s0040, Kaladp0011s0468, Kaladp0060s0340, Kaladp0060s0485, Kaladp0031s0046, Kaladp0032s0448, Kaladp0048s0511,
Kaladp0102s0039, Kaladp0048s0324, Kaladp0043s0166, Kaladp0059s0059, Kaladp0056s0117, Kaladp0093s0176, Kaladp0040s0246, Kaladp0403s0011, Kaladp0010s0170, Kaladp0071s0037, Kaladp0008s0833, Kaladp0024s0687, Kaladp0050s0230, Kaladp0131s0042, Kaladp0036s0095, Kaladp0059s0043, Kaladp1222s0008, Kaladp0095s0840, Kaladp0072s0062, Kaladp0018s0294, Kaladp0042s0123, Kaladp0098s0180, Kaladp0029s0132, Kaladp0053s0103, Kaladp0088s0017,
Kaladp0010s0213, Kaladp0046s0253, Kaladp0102s0017, Kaladp0578s0006, Kaladp0060s0318, Kaladp0011s1301, Kaladp0045s0081, Kaladp0490s0011, Kaladp0047s0167, Kaladp0096s0125, Kaladp0005s0030, Kaladp0060s0450, Kaladp0773s0008, Kaladp0053s0245, Kaladp0018s0170, Kaladp0020s0026, Kaladp0048s0760, Kaladp0279s0002, Kaladp0442s0031, Kaladp0070s0059, Kaladp0043s0120, Kaladp0038s0081, Kaladp0048s0613, Kaladp1109s0007, Kaladp0064s0053,
Kaladp0095s0109, Kaladp0367s0001, Kaladp0040s0352, Kaladp0060s0153, Kaladp0024s0146, Kaladp0055s0377, Kaladp0059s0242, Kaladp0037s0181, Kaladp0003s0158, Kaladp0040s0541, Kaladp0036s0072, Kaladp0016s0221, Kaladp0039s0215, Kaladp0020s0070, Kaladp0067s0275, Kaladp0048s0057, Kaladp0027s0065, Kaladp0480s0003, Kaladp0045s0167, Kaladp0095s0121, Kaladp0091s0055, Kaladp0079s0140, Kaladp0047s0034, Kaladp0026s0139, Kaladp0050s0250,
Kaladp0040s0725, Kaladp0091s0127, Kaladp0080s0023, Kaladp0070s0077, Kaladp0071s0417, Kaladp0034s0028, Kaladp0042s0099, Kaladp0008s0216, Kaladp0008s0745, Kaladp0035s0086, Kaladp0011s0996, Kaladp0060s0215, Kaladp0037s0328, Kaladp0024s0560, Kaladp0047s0128, Kaladp0067s0304, Kaladp0037s0405, Kaladp0018s0257, Kaladp0089s0070, Kaladp0059s0072, Kaladp0026s0014, Kaladp0040s0249, Kaladp0058s0106, Kaladp0024s0102, Kaladp0080s0039,
Kaladp0024s0387, Kaladp0047s0029, Kaladp0068s0363, Kaladp0001s0109, Kaladp0027s0035, Kaladp1319s0040, Kaladp0058s0107, Kaladp0043s0088, Kaladp0011s1089, Kaladp0008s0666, Kaladp0008s0803, Kaladp0095s0271, Kaladp0039s0309, Kaladp0079s0062, Kaladp0026s0019, Kaladp0060s0372, Kaladp0059s0019, Kaladp0043s0165, Kaladp0062s0083, Kaladp0018s0299, Kaladp0058s0057, Kaladp0060s0077, Kaladp0080s0120, Kaladp0008s0078, Kaladp0024s0913,
Kaladp0088s0107, Kaladp0577s0018, Kaladp0068s0055, Kaladp0016s0405, Kaladp0045s0450, Kaladp0020s0064, Kaladp0024s0949, Kaladp0606s0020, Kaladp0011s0645, Kaladp0024s0660, Kaladp0008s0574, Kaladp0058s0389, Kaladp0057s0048, Kaladp0016s0318, Kaladp0024s0055, Kaladp0011s0927, Kaladp0008s0757, Kaladp0060s0076, Kaladp0092s0021, Kaladp0043s0163, Kaladp0082s0124, Kaladp0045s0337, Kaladp0101s0282, Kaladp0964s0011, Kaladp0042s0052,
Kaladp0055s0240, Kaladp0019s0035, Kaladp0053s0660, Kaladp0088s0053, Kaladp0079s0163, Kaladp0863s0022, Kaladp0011s0245, Kaladp1221s0007, Kaladp0046s0074, Kaladp0042s0257, Kaladp0262s0021, Kaladp0047s0151, Kaladp0878s0033, Kaladp0674s0024, Kaladp0011s0748, Kaladp0064s0153, Kaladp0674s0165, Kaladp0040s0295, Kaladp1205s0002, Kaladp0030s0081, Kaladp1324s0037, Kaladp0053s0609, Kaladp0062s0125, Kaladp0040s0076, Kaladp0055s0459,
Kaladp0019s0064, Kaladp0060s0175, Kaladp0010s0123, Kaladp0032s0338, Kaladp0008s0098, Kaladp0011s0879, Kaladp0029s0071, Kaladp0060s0387, Kaladp0808s0007, Kaladp0011s1024, Kaladp0515s0200, Kaladp0868s0009, Kaladp0395s0034, Kaladp0674s0033, Kaladp0045s0258, Kaladp0031s0042, Kaladp0064s0034, Kaladp0067s0200, Kaladp0878s0050, Kaladp0039s0264, Kaladp0008s0755, Kaladp0058s0267, Kaladp0074s0032, Kaladp0081s0353, Kaladp0016s0315,
Kaladp0050s0350, Kaladp0062s0136, Kaladp0028s0056, Kaladp0039s0221, Kaladp0033s0242, Kaladp0040s0736, Kaladp0037s0143, Kaladp0063s0057, Kaladp0192s0049, Kaladp0064s0161, Kaladp0045s0391, Kaladp1192s0002, Kaladp0024s0293, Kaladp0088s0122, Kaladp0018s0061, Kaladp0066s0080, Kaladp0418s0022, Kaladp0053s0320, Kaladp0102s0046, Kaladp0075s0052, Kaladp0055s0291, Kaladp0032s0455, Kaladp0029s0099, Kaladp0061s0069, Kaladp0080s0018,
Kaladp0064s0112, Kaladp0048s0242, Kaladp0048s0356, Kaladp0020s0136, Kaladp1198s0004, Kaladp0610s0007, Kaladp0878s0001, Kaladp0037s0218, Kaladp0030s0097, Kaladp0015s0184, Kaladp0192s0002, Kaladp0476s0008, Kaladp0878s0042, Kaladp0091s0065, Kaladp0047s0176, Kaladp0053s0498, Kaladp0072s0074, Kaladp0020s0090, Kaladp0039s0652, Kaladp0033s0165, Kaladp0084s0022, Kaladp0018s0216, Kaladp0008s0765, Kaladp0072s0031, Kaladp0020s0119,
Kaladp0050s0190, Kaladp0029s0160, Kaladp0066s0079, Kaladp0050s0334, Kaladp0093s0010, Kaladp0036s0175, Kaladp0024s0009, Kaladp0061s0087, Kaladp0053s0022, Kaladp1038s0010, Kaladp0101s0193, Kaladp0050s0281, Kaladp0666s0018, Kaladp0022s0019, Kaladp0048s0647, Kaladp0008s0706, Kaladp0031s0045, Kaladp0008s0694, Kaladp0088s0016, Kaladp0053s0012, Kaladp0101s0095, Kaladp0016s0322, Kaladp0038s0090, Kaladp0844s0001, Kaladp0036s0284,
Kaladp0020s0137, Kaladp0043s0142, Kaladp0049s0072, Kaladp0042s0208, Kaladp0018s0226, Kaladp1222s0041, Kaladp0515s0176, Kaladp0095s0421, Kaladp0071s0102, Kaladp0039s0454, Kaladp0050s0220, Kaladp0036s0150, Kaladp0085s0081, Kaladp0069s0022, Kaladp0059s0136, Kaladp0060s0279, Kaladp0008s0811, Kaladp0092s0046, Kaladp0071s0053, Kaladp0071s0225, Kaladp0019s0036, Kaladp0011s1181, Kaladp0039s0673, Kaladp0024s0685, Kaladp0086s0065,
Kaladp0048s0448, Kaladp0081s0237, Kaladp0072s0059, Kaladp0047s0085, Kaladp0053s0054, Kaladp0009s0042, Kaladp0028s0070, Kaladp0037s0043, Kaladp0050s0099, Kaladp0010s0024, Kaladp0059s0028, Kaladp0048s0725, Kaladp0011s0377, Kaladp0048s0620, Kaladp0058s0080, Kaladp0095s0129, Kaladp0034s0177, Kaladp0891s0012, Kaladp0022s0222, Kaladp0028s0050, Kaladp0001s0184, Kaladp0068s0105, Kaladp0008s0842, Kaladp0095s0428, Kaladp0032s0164,
Kaladp0967s0020, Kaladp0039s0220, Kaladp0029s0048, Kaladp0029s0073, Kaladp0003s0137, Kaladp0024s0839, Kaladp0027s0046, Kaladp0037s0150, Kaladp0075s0018, Kaladp0046s0344, Kaladp0053s0298, Kaladp0094s0095, Kaladp0095s0691, Kaladp0021s0112, Kaladp0015s0069, Kaladp0064s0136, Kaladp0048s0010, Kaladp0011s0129, Kaladp0058s0261, Kaladp0018s0050, Kaladp0500s0001, Kaladp0092s0090, Kaladp0674s0196, Kaladp0057s0150, Kaladp0577s0009,
Kaladp0076s0030, Kaladp0089s0031, Kaladp0081s0263, Kaladp0018s0066, Kaladp0045s0201, Kaladp0023s0004, Kaladp0068s0233, Kaladp0011s0263, Kaladp0102s0128, Kaladp0027s0036, Kaladp0047s0051, Kaladp0083s0067, Kaladp0122s0001, Kaladp0095s0162, Kaladp0101s0041, Kaladp0037s0352, Kaladp0779s0019, Kaladp0011s1173, Kaladp0073s0134, Kaladp0008s0532, Kaladp0010s0010, Kaladp0055s0135, Kaladp0055s0417, Kaladp0877s0001, Kaladp0016s0253,
Kaladp0029s0162, Kaladp0048s0487, Kaladp0047s0129, Kaladp0095s0093, Kaladp0053s0277, Kaladp0060s0435, Kaladp0192s0033, Kaladp0018s0139, Kaladp0042s0188, Kaladp0515s0125, Kaladp0010s0082, Kaladp1002s0003, Kaladp0011s0861, Kaladp0081s0283, Kaladp0008s0481, Kaladp0100s0071, Kaladp0260s0001, Kaladp0069s0103, Kaladp0062s0212, Kaladp0060s0009, Kaladp0008s0516, Kaladp0061s0085, Kaladp0100s0123, Kaladp0018s0081, Kaladp0040s0711,
Kaladp1129s0015, Kaladp0131s0032, Kaladp0101s0059, Kaladp0032s0424, Kaladp0033s0109, Kaladp0038s0131, Kaladp0095s0687, Kaladp0071s0373, Kaladp0034s0183, Kaladp0024s0883, Kaladp0042s0330, Kaladp0011s0020, Kaladp0057s0108, Kaladp0011s1253, Kaladp0101s0097, Kaladp0091s0110, Kaladp0062s0141, Kaladp1319s0019, Kaladp0101s0105, Kaladp0068s0156, Kaladp0092s0031, Kaladp0029s0066, Kaladp0036s0306, Kaladp0030s0125, Kaladp0018s0112,
Kaladp0037s0042, Kaladp0070s0013
